Chlorophyll biosynthesis in Thalictrum thalictroides

Class: Porphyrin-containing compound metabolism. Proteins placed by automatic annotation (unreviewed entries).

Member: protochlorophyllide reductase (EC 1.3.1.33). Genes: FRX31_008823 (A0A7J6WW12), FRX31_002574 (A0A7J6XEA8)
  chlorophyllide a + NADP(+) = protochlorophyllide a + NADPH + H(+) [RHEA:11132]
Member: magnesium chelatase (EC 6.6.1.1). Genes: FRX31_019245 (A0A7J6W2J2), FRX31_013841 (A0A7J6WKF5)
  protoporphyrin IX + Mg(2+) + ATP + H2O = Mg-protoporphyrin IX + ADP + phosphate + 3 H(+) [RHEA:13961]
Member: glutamate-1-semialdehyde 2,1-aminomutase (EC 5.4.3.8). Genes: FRX31_029706 (A0A7J6V704)
  (S)-4-amino-5-oxopentanoate = 5-aminolevulinate [RHEA:14265]
Member: magnesium-protoporphyrin IX monomethyl ester (oxidative) cyclase (EC 1.14.13.81). Genes: FRX31_031005 (A0A7J6V395)
  Mg-protoporphyrin IX 13-monomethyl ester + 3 NADPH + 3 O2 + 2 H(+) = 3,8-divinyl protochlorophyllide a + 3 NADP(+) + 5 H2O [RHEA:33235]
Member: 3,8-divinyl protochlorophyllide a 8-vinyl-reductase (NADPH) (EC 1.3.1.75). Genes: FRX31_008337 (A0A7J6WXB6)
  protochlorophyllide a + NADP(+) = 3,8-divinyl protochlorophyllide a + NADPH + H(+) [RHEA:48884]
Other members. Genes: FRX31_025880 (A0A7J6VHG2)
